# One carbon pool by folate - Burkholderia sp. YI23
KEGG pathway byi00670
Organism: Burkholderia sp. YI23 (Prokaryotes > Bacteria > Betaproteobacteria > Burkholderia)
The steps and any description are KEGG's general ones. This genome's genes are matched to them by orthology.
Class: Metabolism > Metabolism of cofactors and vitamins

C1-unit interconversion, prokaryotes (module M00140, partly present)
(1) Tetrahydrofolate <=> 5,10-Methylenetetrahydrofolate. 5,10-Methylenetetrahydrofolate + Glycine + H2O <=> Tetrahydrofolate + L-Serine (R00945, EC 2.1.2.1). Catalysed by glycine hydroxymethyltransferase: BYI23_D006640, BYI23_A021710, BYI23_C011530.
(2) 5,10-Methylenetetrahydrofolate <=> 5,10-Methenyltetrahydrofolate. 5,10-Methylenetetrahydrofolate + NADP+ <=> 5,10-Methenyltetrahydrofolate + NADPH (R01220, EC 1.5.1.5). Catalysed by methylenetetrahydrofolate dehydrogenase (NADP+) / methenyltetrahydrofolate cyclohydrolase: folD (BYI23_A008990).
(3) 5,10-Methenyltetrahydrofolate <=> 10-Formyltetrahydrofolate. 5,10-Methenyltetrahydrofolate + H2O <=> 10-Formyltetrahydrofolate + H+ (R01655, EC 3.5.4.9). Catalysed by methylenetetrahydrofolate dehydrogenase (NADP+) / methenyltetrahydrofolate cyclohydrolase: folD.
(4) 10-Formyltetrahydrofolate <=> Tetrahydrofolate. Reaction R00943. No gene is listed for this step.

Further reactions
5-Methyltetrahydrofolate <=> Tetrahydrofolate. 5-Methyltetrahydrofolate + L-Homocysteine <=> Tetrahydrofolate + L-Methionine (R00946, EC 2.1.1.13). Catalysed by 5-methyltetrahydrofolate--homocysteine methyltransferase: BYI23_A001330, BYI23_A001360.
Tetrahydrofolate <=> 5,10-Methylenetetrahydrofolate. [Protein]-S8-aminomethyldihydrolipoyllysine + Tetrahydrofolate <=> Dihydrolipoylprotein + 5,10-Methylenetetrahydrofolate + Ammonia (R04125, EC 2.1.2.10). Catalysed by glycine cleavage system T protein (aminomethyltransferase): BYI23_A026280.
5,10-Methylenetetrahydrofolate <=> Dihydrofolate. dUMP + 5,10-Methylenetetrahydrofolate <=> Dihydrofolate + dTMP (R02101, EC 2.1.1.45). Catalysed by thymidylate synthase: BYI23_A019480.
Dihydrofolate <=> Tetrahydrofolate. Tetrahydrofolate + NAD+ <=> Dihydrofolate + NADH + H+ (R00936, EC 1.5.1.3). Catalysed by dihydrofolate reductase: BYI23_A019500.
Dihydrofolate <=> Tetrahydrofolate. Tetrahydrofolate + NADP+ <=> Dihydrofolate + NADPH + H+ (R00939, EC 1.5.1.3). Catalysed by dihydrofolate reductase: BYI23_A019500.
5,10-Methylenetetrahydrofolate => 5-Methyltetrahydrofolate. 5-Methyltetrahydrofolate + NAD+ <=> 5,10-Methylenetetrahydrofolate + NADH + H+ (R07168, EC 1.5.1.54). Catalysed by methylenetetrahydrofolate reductase (NADH): BYI23_A025780.
5,10-Methenyltetrahydrofolate => Folinic acid. Folinic acid <=> 5,10-Methenyltetrahydrofolate + H2O (R02300, EC 2.1.2.10). Catalysed by glycine cleavage system T protein (aminomethyltransferase): BYI23_A026280.
Folinic acid => 5,10-Methenyltetrahydrofolate. ATP + Folinic acid + H+ <=> ADP + Orthophosphate + 5,10-Methenyltetrahydrofolate (R02301, EC 6.3.3.2). Catalysed by 5-formyltetrahydrofolate cyclo-ligase: BYI23_A025650.
5,10-Methenyltetrahydrofolate => Tetrahydrofolate. 5'-Phosphoribosylglycinamide + 5,10-Methenyltetrahydrofolate + H2O <=> 5'-Phosphoribosyl-N-formylglycinamide + Tetrahydrofolate (R04326, EC 2.1.2.2). Catalysed by phosphoribosylglycinamide formyltransferase 1: BYI23_A005450.
10-Formyltetrahydrofolate => Tetrahydrofolate. 10-Formyltetrahydrofolate + H2O <=> Formate + Tetrahydrofolate (R00944, EC 3.5.1.10). Catalysed by formyltetrahydrofolate deformylase: BYI23_B012500, BYI23_A002690.
10-Formyltetrahydrofolate => Tetrahydrofolate. L-Methionyl-tRNA + 10-Formyltetrahydrofolate <=> Tetrahydrofolate + N-Formylmethionyl-tRNA (R03940, EC 2.1.2.9). Catalysed by methionyl-tRNA formyltransferase: BYI23_A011790, BYI23_A000210.
10-Formyltetrahydrofolate <=> Tetrahydrofolate. 10-Formyltetrahydrofolate + 5'-Phosphoribosylglycinamide <=> Tetrahydrofolate + 5'-Phosphoribosyl-N-formylglycinamide (R04325, EC 2.1.2.2). Catalysed by phosphoribosylglycinamide formyltransferase 1: BYI23_A005450.
10-Formyltetrahydrofolate <=> Tetrahydrofolate. 10-Formyltetrahydrofolate + 1-(5'-Phosphoribosyl)-5-amino-4-imidazolecarboxamide <=> Tetrahydrofolate + 1-(5'-Phosphoribosyl)-5-formamido-4-imidazolecarboxamide (R04560, EC 2.1.2.3). Catalysed by phosphoribosylaminoimidazolecarboxamide formyltransferase / IMP cyclohydrolase: BYI23_A003370.
Folate => Tetrahydrofolate. Tetrahydrofolate + 2 NAD+ <=> Folate + 2 NADH + 2 H+ (R00937, EC 1.5.1.3). Catalysed by dihydrofolate reductase: BYI23_A019500.
Folate => Tetrahydrofolate. Tetrahydrofolate + 2 NADP+ <=> Folate + 2 NADPH + 2 H+ (R00940, EC 1.5.1.3). Catalysed by dihydrofolate reductase: BYI23_A019500.
Folate <=> Dihydrofolate. Dihydrofolate + NAD+ <=> Folate + NADH + H+ (R02235, EC 1.5.1.3). Catalysed by dihydrofolate reductase: BYI23_A019500.
Folate <=> Dihydrofolate. Dihydrofolate + NADP+ <=> Folate + NADPH + H+ (R02236, EC 1.5.1.3). Catalysed by dihydrofolate reductase: BYI23_A019500.

Modules complete in this genome
Tetrahydrofolate biosynthesis, GTP => THF (M00126)
Betaine biosynthesis, choline => betaine (M00555)
Glycine cleavage system (M00621)
